# Cationic antimicrobial peptide (CAMP) resistance - Limnobaculum parvum
KEGG pathway lpv01503
Organism: Limnobaculum parvum (Prokaryotes > Bacteria > Enterobacteria > Limnobaculum)
Genes are placed on KEGG's reference pathway by orthology. The organism may not use every step.
Class: Human Diseases > Drug resistance: antimicrobial

Cationic antimicrobial peptides (CAMPs) play an important role in host defense against microbial infection and are key components of the innate immune response. These are found among all classes of life ranging from prokaryotes to humans. In addition to the natural peptides, thousands of synthetic variants have been produced. CAMPs weaken the integrity of the bacterial inner and outer membranes and subsequently kill bacterial cells. On the other hand, bacteria have developed a number of mechanisms against CAMPs. These resistance mechanisms include decreased affinity to CAMPs by substitution of anionic cell surface constituents with cationic molecules; biosynthesis and crosslinking of cell envelope components; external trapping mechanisms that bind or neutralize the CAMPs by direct secretion of proteins, or the release of CAMPs binding molecules from the host cell surface; membrane efflux pumps; and production of peptidases.

[Interactions and regulation (reference wiring, genes placed by orthology)]
- Key: -> activation, -| inhibition, => induced expression, =| repressed expression, --- binding, -+- dissociation, ..> indirect effect, -/- lost interaction, ... state change.
- HYN51_12625 [prtC] -| LL-37
- HYN51_01630 [sapA] --- HYN51_01635 [sapB]
- HYN51_01645 [sapD] --- HYN51_01635 [sapB]
- HYN51_01650 [sapF] --- HYN51_01640 [sapC]
- cpxR => amiC/HYN51_11885 [amiABC]; HYN51_01580 [ldtA_B_C_E]; HYN51_09430 [dsbA]; HYN51_08295 [PPIA]
- HYN51_04190 [acrA] --- HYN51_04195 [acrB]
- the complex of HYN51_04190 [acrA] + HYN51_04195 [acrB] --- HYN51_01220 [tolC]/HYN51_06825 [tolC]
- HYN51_13645 [lpxA] -> KDO2-lipid A

[Genes]
- HYN51_06725: kdo(2)-lipid A phosphoethanolamine 7''-transferase [K12975; EC 2.7.8.42]
- HYN51_14690: phospholipid:lipid A palmitoyltransferase [K12973; EC 2.3.1.251]
- HYN51_11410: UDP-4-amino-4-deoxy-L-arabinose aminotransferase [K07806; EC 2.6.1.87]
- HYN51_11415: undecaprenyl-phosphate 4-deoxy-4-formamido-L-arabinose transferase [K10012; EC 2.4.2.53]
- HYN51_11420: bifunctional UDP-4-amino-4-deoxy-L-arabinose formyltransferase/UDP-glucuronic acid oxidase ArnA [K10011; EC 2.1.2.13, 1.1.1.305]
- HYN51_11425: 4-deoxy-4-formamido-L-arabinose-phosphoundecaprenol deformylase [K13014; EC 3.5.1.-]
- HYN51_11430: lipid IV(A) 4-amino-4-deoxy-L-arabinosyltransferase [K07264; EC 2.4.2.43]
- HYN51_11435: 4-amino-4-deoxy-L-arabinose-phospho-UDP flippase [K12962]
- HYN51_11440: 4-amino-4-deoxy-L-arabinose-phospho-UDP flippase [K12963]
- HYN51_01275: phosphoethanolamine transferase EptA [K03760; EC 2.7.8.43]
- HYN51_04835: phosphoethanolamine transferase EptA [K03760; EC 2.7.8.43]
- HYN51_01630: peptide ABC transporter substrate-binding protein SapA [K19226]
- HYN51_01635: peptide ABC transporter permease SapB [K19227]
- HYN51_01640: peptide ABC transporter permease SapC [K19228]
- HYN51_01645: peptide ABC transporter ATP-binding protein SapD [K19229]
- HYN51_01650: peptide ABC transporter ATP-binding protein SapF [K19230]
- HYN51_12625: hypothetical protein [K01406; EC 3.4.24.40]
- cpxR (HYN51_08935): DNA-binding transcriptional regulator CpxR [K07662]
- HYN51_11885: N-acetylmuramoyl-L-alanine amidase AmiB [K01448; EC 3.5.1.28]
- amiC (HYN51_13440): N-acetylmuramoyl-L-alanine amidase [K01448; EC 3.5.1.28]
- HYN51_01580: L,D-transpeptidase [K19236]
- HYN51_09430: thiol:disulfide interchange protein DsbA [K03673; EC 1.8.4.15]
- HYN51_08295: peptidylprolyl isomerase A [K03767; EC 5.2.1.8]
- HYN51_04190: efflux RND transporter periplasmic adaptor subunit [K03585]
- HYN51_04195: hydrophobe/amphiphile efflux-1 family RND transporter [K18138]
- HYN51_01220: TolC family protein [K12340]
- HYN51_06825: outer membrane channel protein TolC [K12340]
- HYN51_13645: acyl-ACP--UDP-N-acetylglucosamine O-acyltransferase [K00677; EC 2.3.1.129]
